Fatty acid beta-oxidation in Natrinema altunense JCM 12890

Class: Lipid metabolism. Proteins placed by automatic annotation (unreviewed entries).

Other members. Genes: C485_07637 (L9ZMJ5), C485_04755 (L9ZTU3)
